A KEGG organism pathway
Organism: Staphylococcus capitis subsp. capitis (Prokaryotes > Bacteria > Bacilli > Staphylococcus)
The steps and any description are KEGG's general ones. This genome's genes are matched to them by orthology.

[Reaction sequence 1 (genes listed for only part of it)]
(1) L-Aspartate => 4-Phospho-L-aspartate. ATP + L-Aspartate <=> ADP + 4-Phospho-L-aspartate (R00480, EC 2.7.2.4). Catalysed by aspartate kinase: yclM (AYP1020_0635), lysC (AYP1020_0701).
(2) 4-Phospho-L-aspartate => L-Aspartate 4-semialdehyde. L-Aspartate 4-semialdehyde + Orthophosphate + NADP+ <=> 4-Phospho-L-aspartate + NADPH + H+ (R02291, EC 1.2.1.11). Catalysed by aspartate-semialdehyde dehydrogenase: asd (AYP1020_0702).
(3) L-Aspartate 4-semialdehyde <=> L-Homoserine. L-Homoserine + NAD+ <=> L-Aspartate 4-semialdehyde + NADH + H+ (R01773, EC 1.1.1.3). Catalysed by homoserine dehydrogenase: hom (AYP1020_0636). Alternatively: L-Homoserine + NADP+ <=> L-Aspartate 4-semialdehyde + NADPH + H+ (R01775, EC 1.1.1.3). Catalysed by homoserine dehydrogenase: hom.
(4) L-Homoserine <=> O-Succinyl-L-homoserine. Succinyl-CoA + L-Homoserine <=> CoA + O-Succinyl-L-homoserine (R01777, EC 2.3.1.46). Catalysed by homoserine O-acetyltransferase/O-succinyltransferase: metX (AYP1020_2052).
(5) O-Succinyl-L-homoserine => L-Cystathionine. O-Succinyl-L-homoserine + L-Cysteine <=> L-Cystathionine + Succinate (R03260, EC 2.5.1.48). Catalysed by cystathionine gamma-synthase: metI (AYP1020_2116).
(6) From the product of step 3: L-Homoserine => O-Phospho-L-homoserine. ATP + L-Homoserine <=> ADP + O-Phospho-L-homoserine (R01771, EC 2.7.1.39). Catalysed by homoserine kinase: thrB (AYP1020_0638).
(7) O-Phospho-L-homoserine => L-Cystathionine. Reaction R13363. No gene is listed for this step.
(8) L-Cystathionine => L-Homocysteine. L-Cystathionine + H2O <=> L-Homocysteine + Ammonia + Pyruvate (R01286, EC 4.4.1.13). Catalysed by cysteine-S-conjugate beta-lyase: metC (AYP1020_2115).
(9) L-Homocysteine => L-Methionine. 5-Methyltetrahydrofolate + L-Homocysteine <=> Tetrahydrofolate + L-Methionine (R00946, EC 2.1.1.13). Catalysed by methionine synthase / methylenetetrahydrofolate reductase (NADH): yitJ (AYP1020_2114). Alternatively: 5-Methyltetrahydropteroyltri-L-glutamate + L-Homocysteine <=> Tetrahydropteroyltri-L-glutamate + L-Methionine (R04405, EC 2.1.1.14). Catalysed by 5-methyltetrahydropteroyltriglutamate--homocysteine methyltransferase: metE (AYP1020_2113).

[Reaction sequence 2]
(1) L-Serine <=> O-Acetyl-L-serine. L-Serine + Acetyl-CoA <=> O-Acetyl-L-serine + CoA (R00586, EC 2.3.1.30). Catalysed by serine O-acetyltransferase: cysE (AYP1020_2277).
(2) O-Acetyl-L-serine + Hydrogen sulfide => L-Cysteine. O-Acetyl-L-serine + Hydrogen sulfide <=> L-Cysteine + Acetate (R00897, EC 2.5.1.47). Catalysed by cysteine synthase: cysK (AYP1020_2245).

[Reaction sequence 3 (genes listed for only part of it)]
(1) L-Methionine => S-Adenosyl-L-methionine. Orthophosphate + Diphosphate + S-Adenosyl-L-methionine <=> ATP + L-Methionine + H2O (R00177, EC 2.5.1.6). Catalysed by S-adenosylmethionine synthetase: metK (AYP1020_1062).
(2) S-Adenosyl-L-methionine => S-Adenosyl-L-homocysteine. Reaction R10404. No gene is listed for this step.
(3) S-Adenosyl-L-homocysteine => S-Ribosyl-L-homocysteine. S-Adenosyl-L-homocysteine + H2O <=> S-Ribosyl-L-homocysteine + Adenine (R00194, EC 3.2.2.9). Catalysed by adenosylhomocysteine nucleosidase: mtnN (AYP1020_0896).
(4) S-Ribosyl-L-homocysteine => L-Homocysteine. S-Ribosyl-L-homocysteine <=> (S)-4,5-Dihydroxypentane-2,3-dione + L-Homocysteine (R01291, EC 4.4.1.21). Catalysed by S-ribosylhomocysteine lyase: luxS (AYP1020_1321).
(5) L-Homocysteine => L-Cystathionine. O-Acetyl-L-serine + L-Homocysteine <=> L-Cystathionine + Acetate (R10305, EC 2.5.1.134). Catalysed by cystathionine beta-synthase (O-acetyl-L-serine): mccA (AYP1020_2182).
(6) L-Cystathionine <=> L-Cysteine. L-Cystathionine + H2O <=> L-Cysteine + Ammonia + 2-Oxobutanoate (R01001, EC 4.4.1.1). Catalysed by cystathionine gamma-lyase / homocysteine desulfhydrase: mccB (AYP1020_2183).

[Further reactions]
* 5'-Methylthioadenosine => 5-Methylthio-D-ribose. 5'-Methylthioadenosine + H2O <=> Adenine + 5-Methylthio-D-ribose (R01401, EC 3.2.2.9). Catalysed by adenosylhomocysteine nucleosidase: mtnN.
* 5'-Methylthioadenosine => S-Methyl-5-thio-D-ribose 1-phosphate. 5'-Methylthioadenosine + Orthophosphate <=> Adenine + S-Methyl-5-thio-D-ribose 1-phosphate (R01402, EC 2.4.2.28). Catalysed by purine-nucleoside/S-methyl-5'-thioadenosine phosphorylase / adenosine deaminase: AYP1020_0495.
* 4-Methylthio-2-oxobutanoic acid <=> L-Methionine. L-Glutamine + 4-Methylthio-2-oxobutanoic acid <=> 2-Oxoglutaramate + L-Methionine (R12507, EC 2.6.1.117). Catalysed by L-glutamine---4-(methylsulfanyl)-2-oxobutanoate aminotransferase: dapL (AYP1020_1731).
* L-Homoserine => O-Acetyl-L-homoserine. Acetyl-CoA + L-Homoserine <=> CoA + O-Acetyl-L-homoserine (R01776, EC 2.3.1.31). Catalysed by homoserine O-acetyltransferase/O-succinyltransferase: metX.
* O-Acetyl-L-homoserine => L-Homocysteine. O-Acetyl-L-homoserine + Thiosulfate + Thioredoxin + H+ <=> L-Homocysteine + Sulfite + Thioredoxin disulfide + Acetate (R02026). Catalysed by cystathionine gamma-synthase: metI.
* O-Acetyl-L-homoserine => L-Cystathionine. O-Acetyl-L-homoserine + L-Cysteine <=> L-Cystathionine + Acetate (R03217, EC 2.5.1.48). Catalysed by cystathionine gamma-synthase: metI.
* O-Succinyl-L-homoserine => 2-Oxobutanoate. O-Succinyl-L-homoserine + H2O <=> 2-Oxobutanoate + Succinate + Ammonia (R00999, EC 2.5.1.48). Catalysed by cystathionine gamma-synthase: metI.
* 2-Oxobutanoate <=> (S)-2-Aminobutanoate. (S)-2-Aminobutanoate + 2-Oxoglutarate <=> 2-Oxobutanoate + L-Glutamate (R10991, EC 2.6.1.42). Catalysed by branched-chain amino acid aminotransferase: ilvE (AYP1020_2305).
* O-Succinyl-L-homoserine => L-Homocysteine. O-Succinyl-L-homoserine + Hydrogen sulfide <=> L-Homocysteine + Succinate (R01288, EC 2.5.1.48). Catalysed by cystathionine gamma-synthase: metI.
* L-Cysteine <=> Pyruvate. L-Cysteine + H2O <=> Hydrogen sulfide + Pyruvate + Ammonia (R00782, EC 4.4.1.1, 4.4.1.13). Catalysed by cysteine-S-conjugate beta-lyase: metC; cystathionine gamma-lyase / homocysteine desulfhydrase: mccB.
* Mercaptopyruvate => 3-Mercaptolactate. 3-Mercaptolactate + NAD+ <=> Mercaptopyruvate + NADH + H+ (R03104, EC 1.1.1.27). Catalysed by L-lactate dehydrogenase: ldh2 (AYP1020_1769).
* L-Cystine => Thiocysteine. L-Cystine + H2O <=> Pyruvate + Ammonia + Thiocysteine (R02408, EC 4.4.1.1, 4.4.1.13). Catalysed by cysteine-S-conjugate beta-lyase: metC; cystathionine gamma-lyase / homocysteine desulfhydrase: mccB.
* L-Serine => Dehydroalanine. L-Serine <=> Dehydroalanine + H2O (R00590, EC 4.3.1.17). Catalysed by L-serine dehydratase: sdhA (AYP1020_1684), sdhB (AYP1020_1685).
* 3-Phosphonooxypyruvate <=> 3-Phospho-D-glycerate. 3-Phospho-D-glycerate + NAD+ <=> 3-Phosphonooxypyruvate + NADH + H+ (R01513, EC 1.1.1.95). Catalysed by D-3-phosphoglycerate dehydrogenase / 2-oxoglutarate reductase: serA (AYP1020_1003).
* O-Phospho-L-serine => L-Cysteine. O-Phospho-L-serine + Hydrogen sulfide <=> L-Cysteine + Orthophosphate (R07274, EC 2.5.1.47). Catalysed by cysteine synthase: cysK.
* L-Methionine S-oxide => L-Methionine. L-Methionine + Thioredoxin disulfide + H2O <=> L-Methionine S-oxide + Thioredoxin (R02025, EC 1.8.4.14). Catalysed by L-methionine (R)-S-oxide reductase: msrC (AYP1020_0998).
* (2R)-3-Sulfolactate <=> 3-Sulfopyruvate. (2R)-3-Sulfolactate + NAD+ <=> 3-Sulfopyruvate + NADH + H+ (R07136, EC 1.1.1.37). Catalysed by malate dehydrogenase: mdh (AYP1020_0057).

The pathway described above: Cysteine and methionine metabolism - Staphylococcus capitis subsp. capitis
KEGG pathway scap00270
Class: Metabolism > Amino acid metabolism

[Modules complete in this genome]
* Cysteine biosynthesis, serine => cysteine (M00021)
* Methionine biosynthesis, aspartate => homoserine => methionine (M00017)
